Protoporphyrin-IX biosynthesis in Mycobacterium arosiense ATCC BAA-1401 = DSM 45069

Class: Porphyrin-containing compound metabolism. Proteins placed by automatic annotation (unreviewed entries).

Sub-pathway: 5-aminolevulinate from L-glutamyl-tRNA(Glu)
Step 1 of 2: glutamyl-tRNA reductase (EC 1.2.1.70). Genes: hemA (BST14_24860, A0A1W9Z6S7)
  (S)-4-amino-5-oxopentanoate + tRNA(Glu) + NADP(+) = L-glutamyl-tRNA(Glu) + NADPH + H(+) [RHEA:12344]
Step 2 of 2: glutamate-1-semialdehyde 2,1-aminomutase (EC 5.4.3.8). Genes: hemL (BST14_04330, A0A1W9ZPD1)
  (S)-4-amino-5-oxopentanoate = 5-aminolevulinate [RHEA:14265]

Sub-pathway: coproporphyrinogen-III from 5-aminolevulinate
Step 1 of 4: porphobilinogen synthase (EC 4.2.1.24). Genes: BST14_24875 (A0A1W9Z742)
  2 5-aminolevulinate = porphobilinogen + 2 H2O + H(+) [RHEA:24064]
Step 4 of 4: uroporphyrinogen decarboxylase (EC 4.1.1.37). Genes: hemE (BST14_07090, A0A1W9ZMA4)
  uroporphyrinogen III + 4 H(+) = coproporphyrinogen III + 4 CO2 [RHEA:19865]
